Phosphatidylglycerol biosynthesis in Sulfitobacter mediterraneus

Class: Phospholipid metabolism. Proteins placed by automatic annotation (unreviewed entries).

Sub-pathway: phosphatidylglycerol from CDP-diacylglycerol
Step 2 of 2: phosphatidylglycerophosphatase (EC 3.1.3.27). Genes: PM02_08560 (A0A061SUI1)
  a 1,2-diacyl-sn-glycero-3-phospho-(1'-sn-glycero-3'-phosphate) + H2O = a 1,2-diacyl-sn-glycero-3-phospho-(1'-sn-glycerol) + phosphate [RHEA:33751]
